# Nutrient uptake > phosphorus assimilation > phosphate homeostasis

Organism: Davidia involucrata
Source: MapMan bin assignment (PLAZA 5.0)

Nutrient uptake > phosphorus assimilation > phosphate homeostasis > E2 ubiquitin-conjugating protein (PHO2) (3):
- Dinv14118
- Dinv07560
- Dinv40562

Nutrient uptake > phosphorus assimilation > phosphate homeostasis > E3 ubiquitin ligase (NLA) (3):
Dinv11907, Dinv19701, Dinv19702

Identifier: 25.3.3
Parent bin: Nutrient uptake > phosphorus assimilation
Child terms with annotated genes: Nutrient uptake > phosphorus assimilation > phosphate homeostasis > E2 ubiquitin-conjugating protein (PHO2) (3); Nutrient uptake > phosphorus assimilation > phosphate homeostasis > E3 ubiquitin ligase (NLA) (3)
